Organism: Utricularia gibba
Source: MapMan bin assignment (PLAZA 5.0)

Genes assigned to this bin (1):
- unitig_747.g21845

MapMan bin: Cellular respiration > oxidative phosphorylation > cytochrome c reductase complex > peptidase component MPP heterodimer > subunit beta
Identifier: 2.4.3.3.2
Parent bin: Cellular respiration > oxidative phosphorylation > cytochrome c reductase complex > peptidase component MPP heterodimer
